Propanoate degradation in Campylobacter ureolyticus ACS-301-V-Sch3b

Class: Organic acid metabolism. Proteins placed by automatic annotation (unreviewed entries).

Member: aconitate hydratase (EC 4.2.1.3); 2-methylisocitrate dehydratase (EC 4.2.1.99). Genes: HMPREF9309_01217 (S3XF16)
  citrate = D-threo-isocitrate [RHEA:10336]
  (2S,3R)-3-hydroxybutane-1,2,3-tricarboxylate = 2-methyl-cis-aconitate + H2O [RHEA:17941]
